A KEGG organism pathway
Organism: Coccomyxa subellipsoidea (Eukaryotes > Plants > Green algae > Trebouxiophyceae)
Projected from a reference pathway through KEGG orthologs, so not all of it need apply to this organism.

Reaction sequence 1
(1) Pimeloyl-[acyl-carrier protein] => 8-Amino-7-oxononanoate. Pimeloyl-[acyl-carrier protein] + L-Alanine <=> 8-Amino-7-oxononanoate + Acyl-carrier protein + CO2 (R10124, EC 2.3.1.47). Catalysed by 8-amino-7-oxononanoate synthase: COCSUDRAFT_34890, COCSUDRAFT_55900.
(2) New starting compound: Pimeloyl-CoA => 8-Amino-7-oxononanoate. Pimeloyl-CoA + L-Alanine <=> 8-Amino-7-oxononanoate + CoA + CO2 (R03210, EC 2.3.1.47). Catalysed by 8-amino-7-oxononanoate synthase: COCSUDRAFT_34890, COCSUDRAFT_55900.
(3) 8-Amino-7-oxononanoate => 7,8-Diaminononanoate. S-Adenosyl-L-methionine + 8-Amino-7-oxononanoate <=> S-Adenosyl-4-methylthio-2-oxobutanoate + 7,8-Diaminononanoate (R03231, EC 2.6.1.62). Catalysed by bifunctional dethiobiotin synthetase / spermidine---8-amino-7-oxononanoate transaminase: COCSUDRAFT_810.
(4) 7,8-Diaminononanoate => Dethiobiotin. ATP + 7,8-Diaminononanoate + CO2 <=> ADP + Orthophosphate + Dethiobiotin (R03182, EC 6.3.3.3). Catalysed by bifunctional dethiobiotin synthetase / spermidine---8-amino-7-oxononanoate transaminase: COCSUDRAFT_810.
(5) Dethiobiotin => Biotin. Dethiobiotin + Sulfur donor + 2 S-Adenosyl-L-methionine + 2 e- + 2 H+ <=> Biotin + 2 L-Methionine + 2 5'-Deoxyadenosine (R01078, EC 2.8.1.6). Catalysed by biotin synthase: COCSUDRAFT_45922.

Reaction sequence 2 (genes listed for only part of it)
(1) Malonyl-[acyl-carrier protein] => Malonyl-[acp] methyl ester. Reaction R09543. No gene is listed for this step.
(2) Malonyl-[acp] methyl ester => 3-Ketoglutaryl-[acp] methyl ester. Malonyl-[acp] methyl ester + Malonyl-[acyl-carrier protein] <=> 3-Ketoglutaryl-[acp] methyl ester + CO2 + Acyl-carrier protein (R10115, EC 2.3.1.179). Catalysed by 3-oxoacyl-[acyl-carrier-protein] synthase II: COCSUDRAFT_11277, COCSUDRAFT_54810, COCSUDRAFT_54967.
(3) 3-Ketoglutaryl-[acp] methyl ester => 3-Hydroxyglutaryl-[acp] methyl ester. 3-Ketoglutaryl-[acp] methyl ester + NADPH + H+ <=> 3-Hydroxyglutaryl-[acp] methyl ester + NADP+ (R10116, EC 1.1.1.100). Catalysed by 3-oxoacyl-[acyl-carrier protein] reductase: COCSUDRAFT_31421, COCSUDRAFT_33281.
(4) 3-Hydroxyglutaryl-[acp] methyl ester => Enoylglutaryl-[acp] methyl ester. 3-Hydroxyglutaryl-[acp] methyl ester <=> Enoylglutaryl-[acp] methyl ester + H2O (R10117, EC 4.2.1.59). Catalysed by 3-hydroxyacyl-[acyl-carrier-protein] dehydratase: COCSUDRAFT_53697.
(5) Enoylglutaryl-[acp] methyl ester => Glutaryl-[acp] methyl ester. Enoylglutaryl-[acp] methyl ester + NADPH + H+ <=> Glutaryl-[acp] methyl ester + NADP+ (R10118, EC 1.3.1.10). Catalysed by enoyl-[acyl-carrier protein] reductase I: COCSUDRAFT_65820.
(6) Glutaryl-[acp] methyl ester => 3-Ketopimeloyl-[acp] methyl ester. Glutaryl-[acp] methyl ester + Malonyl-[acyl-carrier protein] <=> 3-Ketopimeloyl-[acp] methyl ester + CO2 + Acyl-carrier protein (R10119, EC 2.3.1.179). Catalysed by 3-oxoacyl-[acyl-carrier-protein] synthase II: COCSUDRAFT_11277, COCSUDRAFT_54810, COCSUDRAFT_54967.
(7) 3-Ketopimeloyl-[acp] methyl ester => 3-Hydroxypimeloyl-[acp] methyl ester. 3-Ketopimeloyl-[acp] methyl ester + NADPH + H+ <=> 3-Hydroxypimeloyl-[acp] methyl ester + NADP+ (R10120, EC 1.1.1.100). Catalysed by 3-oxoacyl-[acyl-carrier protein] reductase: COCSUDRAFT_31421, COCSUDRAFT_33281.
(8) 3-Hydroxypimeloyl-[acp] methyl ester => Enoylpimeloyl-[acp] methyl ester. 3-Hydroxypimeloyl-[acp] methyl ester <=> Enoylpimeloyl-[acp] methyl ester + H2O (R10121, EC 4.2.1.59). Catalysed by 3-hydroxyacyl-[acyl-carrier-protein] dehydratase: COCSUDRAFT_53697.
(9) Enoylpimeloyl-[acp] methyl ester => Pimeloyl-[acyl-carrier protein] methyl ester. Enoylpimeloyl-[acp] methyl ester + NADPH + H+ <=> Pimeloyl-[acyl-carrier protein] methyl ester + NADP+ (R10122, EC 1.3.1.10). Catalysed by enoyl-[acyl-carrier protein] reductase I: COCSUDRAFT_65820.
(10) Pimeloyl-[acyl-carrier protein] methyl ester => Pimeloyl-[acyl-carrier protein]. Reaction R09725. No gene is listed for this step.

Further reactions
* 8-Amino-7-(carboxyamino)nonanoate => Dethiobiotin. 8-Amino-7-(carboxyamino)nonanoate + ATP <=> Dethiobiotin + ADP + Orthophosphate (R12934, EC 6.3.3.3). Catalysed by bifunctional dethiobiotin synthetase / spermidine---8-amino-7-oxononanoate transaminase: COCSUDRAFT_810.
* 8-Amino-7-oxononanoate => 7,8-Diaminononanoate. Spermidine + 8-Amino-7-oxononanoate <=> N-(3-Aminopropyl)-4-aminobutanal + 7,8-Diaminononanoate (R13517, EC 2.6.1.127). Catalysed by bifunctional dethiobiotin synthetase / spermidine---8-amino-7-oxononanoate transaminase: COCSUDRAFT_810.
* Biotin => Biotinyl-5'-AMP. ATP + Biotin <=> Diphosphate + Biotinyl-5'-AMP (R01074, EC 6.3.4.10, 6.3.4.11, 6.3.4.15, 6.3.4.9). Catalysed by biotin---protein ligase: COCSUDRAFT_18259.
* Biotinyl-5'-AMP => Holo-[carboxylase]. Biotinyl-5'-AMP + Apo-[carboxylase] <=> AMP + Holo-[carboxylase] (R05145, EC 6.3.4.10, 6.3.4.11, 6.3.4.15, 6.3.4.9). Catalysed by biotin---protein ligase: COCSUDRAFT_18259.

Name of this pathway: Biotin metabolism - Coccomyxa subellipsoidea
KEGG pathway csl00780
Class: Metabolism > Metabolism of cofactors and vitamins

Modules complete in this genome
* Biotin biosynthesis, pimeloyl-ACP/CoA => biotin (M00123)
